One subsystem of Path2Models BMID000000142642, a genome-scale metabolic model of Methylocystis sp. (strain SC2): 71 reactions and 55 genes.
The model assigns no subsystems; reactions are grouped by the KEGG pathway of their KEGG reaction, so a group may be only a fragment of its pathway. Arrows are two-way because the pipeline did not curate directions.

1. ATP:pyruvate 2-O-phosphotransferase, EC 2.7.1.40
   pyruvate + ATP <-> H(+) + ADP + phosphoenolpyruvate  (intracellular)
   Genes: BN69_3565 or BN69_3514 or BN69_0981

2. GTP:pyruvate 2-O-phosphotransferase, EC 2.7.1.40
   H(+) + pyruvate + GTP <-> H(+) + GDP(2-) + phosphoenolpyruvate  (intracellular)
   Genes: BN69_3565 or BN69_3514

3. 2'-Deoxyguanosine 5'-diphosphate:oxidized-thioredoxin 2'-oxidoreductase, EC 1.17.4.1
   thioredoxin + GDP(2-) <-> thioredoxin disulfide + H2O + dGDP  (intracellular)
   Genes: BN69_3257

4. ATP:dGMP phosphotransferase, EC 2.7.4.12, 2.7.4.8
   dGDP + ADP <-> ATP + dGMP(2-)  (intracellular)
   Genes: BN69_2184

5. 2'-Deoxyguanosine 5'-monophosphate phosphohydrolase, EC 3.1.3.2, 3.1.3.31, 3.1.3.5, 3.1.3.6, 3.6.1.11
   H2O + dGMP(2-) <-> 2'-deoxyguanosine + phosphate  (intracellular)
   Genes: BN69_0069

6. dGTP triphosphohydrolase, EC 3.1.5.1
   H2O + dGTP(3-) <-> H(+) + triphosphate(4-) + 2'-deoxyguanosine  (intracellular)
   Genes: BN69_0055

7. ATP:deoxyguanosine 5'-phosphotransferase, EC 2.7.1.113, 2.7.1.74
   H(+) + dGMP(2-) + ADP <-> ATP + 2'-deoxyguanosine  (intracellular)
   Genes: BN69_0069

8. 2'-Deoxyguanosine 5'-triphosphate diphosphohydrolase, EC 3.5.4.25, 3.6.1.-, 3.6.1.19, 3.6.1.23, 3.6.1.55, 3.6.1.56
   H2O + dGTP(3-) <-> H(+) + diphosphate(3-) + dGMP(2-)  (intracellular)
   Genes: BN69_1576

9. 5-phosphoribosylamine:diphosphate phospho-alpha-D-ribosyltransferase (glutamate-amidating), EC 2.4.2.14
   H2O + L-glutamine zwitterion + 5-phosphoribosyl diphosphate <-> diphosphate(3-) + 5-phosphonato-D-ribosylaminium(1-) + L-glutamate  (intracellular)
   Genes: BN69_3312

10. Xanthosine-5'-phosphate:L-glutamine amido-ligase (AMP-forming), EC 6.3.4.1, 6.3.5.2
   H2O + 5'-xanthylate(2-) + ATP + L-glutamine zwitterion <-> 2 H(+) + diphosphate(3-) + GMP(3-) + AMP + L-glutamate  (intracellular)
   Genes: BN69_0105

11. 5'-Phosphoribosylformylglycinamide:L-glutamine amido-ligase (ADP-forming), EC 6.3.5.3
   H2O + ATP + L-glutamine zwitterion + N(2)-formyl-N(1)-(5-phospho-D-ribosyl)glycinamide(2-) <-> H(+) + 2-(Formamido)-N1-(5-prime-phosphoribosyl)acetamidine + ADP + L-glutamate + phosphate  (intracellular)
   Genes: BN69_2176 or BN69_2952 or BN69_2953

12. 2-(Formamido)-N1-(5-phosphoribosyl)acetamidine cyclo-ligase (ADP-forming), EC 6.3.3.1
   H(+) + ATP + 2-(Formamido)-N1-(5-prime-phosphoribosyl)acetamidine <-> H(+) + 5-amino-1-(5-phosphonato-D-ribosyl)imidazol-3-ium + ADP + phosphate  (intracellular)
   Genes: BN69_3518

13. 5-amino-1-(5-phospho-D-ribosyl)imidazole:carbon-dioxide ligase (ADP-forming), EC 6.3.4.18
   2 H(+) + 5-carboxylatoamino-1-(5-O-phosphonato-D-ribosyl)imidazole(3-) + ADP + phosphate <-> ATP + 5-amino-1-(5-phosphonato-D-ribosyl)imidazol-3-ium + bicarbonate  (intracellular)
   Genes: BN69_3205

14. Xanthosine-5'-phosphate:ammonia ligase (AMP-forming), EC 6.3.4.1, 6.3.5.2
   2 H(+) + diphosphate(3-) + GMP(3-) + AMP <-> NH4(+) + 5'-xanthylate(2-) + ATP  (intracellular)
   Genes: BN69_0105

15. Deoxyadenosine aminohydrolase, EC 3.5.4.17, 3.5.4.4
   H(+) + H2O + 2'-deoxyadenosine <-> NH4(+) + 2'-deoxyinosine  (intracellular)
   Genes: BN69_1695 or BN69_1914

16. Adenosine aminohydrolase, EC 3.5.4.4
   H(+) + H2O + adenosine <-> NH4(+) + inosine  (intracellular)
   Genes: BN69_1695 or BN69_1914

17. Inosine 5'-monophosphate phosphohydrolase, EC 3.1.3.1, 3.1.3.31, 3.1.3.5
   inosine + phosphate <-> IMP(2-) + H2O  (intracellular)
   Genes: BN69_0069

18. IMP:L-aspartate ligase (GDP-forming), EC 6.3.4.4
   H(+) + IMP(2-) + L-aspartate(1-) + GTP <-> 2 H(+) + GDP(2-) + N(6)-(1,2-dicarboxylatoethyl)-AMP(4-) + phosphate  (intracellular)
   Genes: BN69_0570

19. N6-(1,2-dicarboxyethyl)AMP AMP-lyase (fumarate-forming), EC 4.3.2.2
   AMP + fumarate(2-) <-> N(6)-(1,2-dicarboxylatoethyl)-AMP(4-)  (intracellular)
   Genes: BN69_0813

20. ATP:GMP phosphotransferase, EC 2.7.4.8
   H(+) + GMP(3-) + ATP <-> GDP(2-) + ADP  (intracellular)
   Genes: BN69_2184

21. polyribonucleotide:phosphate guanylyltransferase, EC 2.7.7.8
   A 3'-phosphopolynucleotide + phosphate <-> GDP(2-) + A 3'-phosphopolynucleotide  (intracellular)
   Genes: BN69_1764

22. polyribonucleotide:phosphate adenylyltransferase, EC 2.7.7.8
   A 3'-phosphopolynucleotide + phosphate <-> A 3'-phosphopolynucleotide + ADP  (intracellular)
   Genes: BN69_1764

23. ATP:polynucleotide adenylyltransferase, EC 2.7.7.19, 2.7.7.48, 2.7.7.6
   ATP + A 3'-phosphopolynucleotide <-> diphosphate(3-) + A 3'-phosphopolynucleotide  (intracellular)
   Genes: BN69_1074 or BN69_1255 or BN69_2894 or BN69_2895

24. GTP:RNA guanylyltransferase (DNA-directed), EC 2.7.7.48, 2.7.7.6
   A 3'-phosphopolynucleotide + GTP <-> diphosphate(3-) + A 3'-phosphopolynucleotide  (intracellular)
   Genes: BN69_1074 or BN69_1255 or BN69_2894 or BN69_2895

25. Deoxyadenosine 5'-triphosphate:DNA deoxynucleotidyltransferase (DNA-directed), EC 2.7.7.7
   diphosphate(3-) + DNA <-> dATP + DNA  (intracellular)
   Genes: BN69_0214 or BN69_0271 or BN69_0717 or BN69_0731 or BN69_1973 or BN69_2160 or BN69_2947 or BN69_3284

26. ATP:dADP phosphotransferase, EC 2.7.4.6
   ATP + dADP <-> dATP + ADP  (intracellular)
   Genes: BN69_3514 or BN69_3565

27. dATP:pyruvate 2-O-phosphotransferase, EC 2.7.1.40
   pyruvate + dATP <-> H(+) + dADP + phosphoenolpyruvate  (intracellular)
   Genes: BN69_3565 or BN69_3514

28. 2'-Deoxyadenosine 5'-diphosphate:oxidized-thioredoxin 2'-oxidoreductase, EC 1.17.4.1
   thioredoxin + ADP <-> thioredoxin disulfide + H2O + dADP  (intracellular)
   Genes: BN69_3257

29. ATP:dAMP phosphotransferase, EC 2.7.4.11, 2.7.4.3
   dADP + ADP <-> ATP + dAMP  (intracellular)
   Genes: BN69_1258

30. 2'-Deoxyadenosine 5'-monophosphate phosphohydrolase, EC 3.1.3.5
   H2O + dAMP <-> 2'-deoxyadenosine + phosphate  (intracellular)
   Genes: BN69_0069

31. ATP:deoxyadenosine 5'-phosphotransferase, EC 2.7.1.74, 2.7.1.76
   H(+) + dAMP + ADP <-> ATP + 2'-deoxyadenosine  (intracellular)
   Genes: BN69_0069

32. dGTP:pyruvate 2-O-phosphotransferase, EC 2.7.1.40
   pyruvate + dGTP(3-) <-> H(+) + dGDP + phosphoenolpyruvate  (intracellular)
   Genes: BN69_3565 or BN69_3514

33. ATP:dGDP phosphotransferase, EC 2.7.4.6
   H(+) + ATP + dGDP <-> dGTP(3-) + ADP  (intracellular)
   Genes: BN69_3514 or BN69_3565

34. Deoxyguanosine 5'-triphosphate:DNA deoxynucleotidyltransferase (DNA-directed), EC 2.7.7.7
   diphosphate(3-) + DNA <-> dGTP(3-) + DNA  (intracellular)
   Genes: BN69_0214 or BN69_0271 or BN69_0717 or BN69_0731 or BN69_1973 or BN69_2160 or BN69_2947 or BN69_3284

35. AMP:diphosphate phospho-D-ribosyltransferase, EC 2.4.2.7, 2.4.2.8
   adenine + 5-phosphoribosyl diphosphate <-> diphosphate(3-) + AMP  (intracellular)
   Genes: BN69_0939

36. ATP:sulfate adenylyltransferase, EC 2.7.7.4
   H(+) + ATP + sulfate <-> diphosphate(3-) + adenosine 5'-phosphosulfate  (intracellular)
   Genes: BN69_0733 or BN69_2502 or BN69_2503

37. ATP:adenylylsulfate 3'-phosphotransferase, EC 2.7.1.25
   H(+) + 3'-phosphoadenosine-5'-phosphosulfate + ADP <-> adenosine 5'-phosphosulfate + ATP  (intracellular)
   Genes: BN69_2503 or BN69_2785

38. Inosine 5'-triphosphate pyrophosphohydrolase, EC 3.6.1.-, 3.6.1.19, 3.6.1.8
   H2O + ITP(3-) <-> H(+) + diphosphate(3-) + IMP(2-)  (intracellular)
   Genes: BN69_0228 or BN69_1576

39. IMP:NAD+ oxidoreductase, EC 1.1.1.205
   H(+) + NADH(2-) + 5'-xanthylate(2-) <-> IMP(2-) + H2O + NAD(+)  (intracellular)
   Genes: BN69_3526

40. IMP 1,2-hydrolase (decyclizing), EC 2.1.2.3, 3.5.4.10
   IMP(2-) + H2O <-> 5-formamido-1-(5-phospho-D-ribosyl)imidazole-4-carboxamide(2-)  (intracellular)
   Genes: BN69_0800

41. 10-Formyltetrahydrofolate:5'-phosphoribosyl-5-amino-4-imidazolecarboxamide formyltransferase, EC 2.1.2.3
   10-formyltetrahydrofolate(2-) + 5-amino-1-(5-phospho-D-ribosyl)imidazole-4-carboxamide(2-) <-> 5-formamido-1-(5-phospho-D-ribosyl)imidazole-4-carboxamide(2-) + (6S)-5,6,7,8-tetrahydrofolate  (intracellular)
   Genes: BN69_0800 or BN69_1179 or BN69_3517

42. 5-formaminoimidazole-4-carboxamide-1-beta-D-ribofuranosyl 5'-monophosphate synthetase, EC 6.3.4.-
   ATP + 5-amino-1-(5-phospho-D-ribosyl)imidazole-4-carboxamide(2-) + formate <-> 5-formamido-1-(5-phospho-D-ribosyl)imidazole-4-carboxamide(2-) + ADP + phosphate  (intracellular)
   Genes: BN69_0800

43. 10-Formyltetrahydrofolate:5'-phosphoribosylglycinamide formyltransferase, EC 2.1.2.2
   H(+) + N(2)-formyl-N(1)-(5-phospho-D-ribosyl)glycinamide(2-) + (6S)-5,6,7,8-tetrahydrofolate <-> 10-formyltetrahydrofolate(2-) + N(1)-(5-phospho-D-ribosyl)glycinamide(1-)  (intracellular)
   Genes: BN69_3517 or BN69_0800 or BN69_1179

44. 5-Phospho-D-ribosylamine:glycine ligase (ADP-forming), EC 6.3.4.13
   H(+) + N(1)-(5-phospho-D-ribosyl)glycinamide(1-) + ADP + phosphate <-> glycine + ATP + 5-phosphonato-D-ribosylaminium(1-)  (intracellular)
   Genes: BN69_3379

45. hypoxanthine:NAD+ oxidoreductase, EC 1.1.1.204, 1.17.1.4
   H2O + hypoxanthine + NAD(+) <-> H(+) + NADH(2-) + 9H-xanthine  (intracellular)
   Genes: BN69_3444 or BN69_3445 or BN69_3446

46. xanthine:NAD+ oxidoreductase, EC 1.1.1.204, 1.17.1.4
   H(+) + NADH(2-) + 7,9-dihydro-1H-purine-2,6,8(3H)-trione <-> 9H-xanthine + H2O + NAD(+)  (intracellular)
   Genes: BN69_3444 or BN69_3445 or BN69_3446

47. XMP:pyrophosphate phosphoribosyltransferase, EC 2.4.2.22, 2.4.2.8
   9H-xanthine + 5-phosphoribosyl diphosphate <-> diphosphate(3-) + 5'-xanthylate(2-)  (intracellular)
   Genes: BN69_1701

48. GTP diphosphohydrolase (diphosphate-forming), EC 3.5.4.25, 3.6.1.19, 3.6.1.55, 3.6.1.8, 3.6.1.9
   H2O + GTP <-> H(+) + diphosphate(3-) + GMP(3-)  (intracellular)
   Genes: BN69_0228 or BN69_1576

49. Guanosine 5'-monophosphate phosphohydrolase, EC 3.1.3.1, 3.1.3.2, 3.1.3.25, 3.1.3.31, 3.1.3.5, 3.1.3.6, 3.6.1.11
   guanosine + phosphate <-> GMP(3-) + H2O  (intracellular)
   Genes: BN69_0069

50. GMP:diphosphate 5-phospho-alpha-D-ribosyltransferase, EC 2.4.2.22, 2.4.2.7, 2.4.2.8
   guanine + 5-phosphoribosyl diphosphate <-> diphosphate(3-) + GMP(3-)  (intracellular)
   Genes: BN69_1701 or BN69_0939

51. XTP pyrophosphohydrolase, EC 3.6.1.-, 3.6.1.19
   H(+) + diphosphate(3-) + 5'-xanthylate(2-) <-> XTP(3-) + H2O  (intracellular)
   Genes: BN69_1576

52. ATP diphosphohydrolase (diphosphate-forming), EC 3.6.1.8, 6.5.1.1, 6.5.1.3
   H2O + ATP <-> H(+) + diphosphate(3-) + AMP  (intracellular)
   Genes: BN69_0228

53. 2'-Deoxyinosine-5'-triphosphate pyrophosphohydrolase, EC 3.6.1.-, 3.6.1.19
   dITP + H2O <-> H(+) + diphosphate(3-) + dIMP  (intracellular)
   Genes: BN69_1576

54. 1-(5'-Phosphoribosyl)-5-amino-4-imidazolecarboxamide:pyrophosphate phosphoribosyltransferase, EC 2.4.2.7
   5-phosphoribosyl diphosphate + 5-amino-4-imidazolecarboxyamide <-> diphosphate(3-) + 5-amino-1-(5-phospho-D-ribosyl)imidazole-4-carboxamide(2-)  (intracellular)
   Genes: BN69_0939

55. 1-(5'-Phosphoribosyl)-5-amino-4-(N-succinocarboxamide)-imidazole AMP-lyase, EC 4.3.2.2
   (2S)-2-[5-amino-1-(5-O-phosphonato-beta-D-ribosyl)imidazole-4-carboxamido]succinate <-> 5-amino-1-(5-phospho-D-ribosyl)imidazole-4-carboxamide(2-) + fumarate(2-)  (intracellular)
   Genes: BN69_0813

56. Xanthosine 5'-phosphate phosphohydrolase, EC 3.1.3.5
   H2O + 5'-xanthylate(2-) <-> xanthosine + phosphate  (intracellular)
   Genes: BN69_0069

57. Hypoxanthine:oxygen oxidoreductase, EC 1.17.1.4, 1.17.3.2, 1.2.3.11
   H2O + hypoxanthine + dioxygen <-> 9H-xanthine + hydrogen peroxide  (intracellular)
   Genes: BN69_3444 or BN69_3445 or BN69_3446

58. Xanthine:oxygen oxidoreductase, EC 1.17.3.2
   hydrogen peroxide + 7,9-dihydro-1H-purine-2,6,8(3H)-trione <-> 9H-xanthine + H2O + dioxygen  (intracellular)
   Genes: BN69_3444 or BN69_3445 or BN69_3446

59. ATP:GDP phosphotransferase, EC 2.7.4.6, 2.7.4.8
   H(+) + GTP + ADP <-> ATP + GDP(2-)  (intracellular)
   Genes: BN69_3514 or BN69_3565

60. ATP:D-ribose-5-phosphate diphosphotransferase, EC 2.7.6.1
   H(+) + AMP + 5-phosphoribosyl diphosphate <-> ATP + D-ribose 5-phosphate  (intracellular)
   Genes: BN69_0554

61. D-Ribose 1,5-phosphomutase, EC 5.4.2.2, 5.4.2.7
   alpha-D-ribose 1-phosphate(2-) <-> D-ribose 5-phosphate  (intracellular)
   Genes: BN69_2936 or BN69_3458

62. 1-(5-Phosphoribosyl)-5-amino-4-carboxyimidazole:L-aspartate ligase (ADP-forming), EC 6.3.2.6
   H(+) + (2S)-2-[5-amino-1-(5-O-phosphonato-beta-D-ribosyl)imidazole-4-carboxamido]succinate + ADP + phosphate <-> ATP + L-aspartate(1-) + 5-amino-1-(5-phosphonato-D-ribosyl)imidazole-4-carboxylate  (intracellular)
   Genes: BN69_2955

63. 5-carboxyamino-1-(5-phospho-D-ribosyl)imidazole carboxymutase, EC 5.4.99.18
   5-amino-1-(5-phosphonato-D-ribosyl)imidazole-4-carboxylate <-> 5-carboxylatoamino-1-(5-O-phosphonato-D-ribosyl)imidazole(3-)  (intracellular)
   Genes: BN69_3206

64. ATP:ADP phosphatransferase, EC 2.4.2.12, 2.7.4.6, 3.6.4.10
   ATP + ADP <-> ATP + ADP  (intracellular)
   Genes: BN69_3514 or BN69_3565

65. ATP:AMP phosphotransferase, EC 2.7.4.3
   AMP + ATP <-> 2 ADP  (intracellular)
   Genes: BN69_1258

66. ATP:IDP phosphotransferase, EC 2.7.4.6
   H(+) + ATP + IDP <-> ITP(3-) + ADP  (intracellular)
   Genes: BN69_3514

67. guanosine 3'-diphosphate 5'-triphosphate 5'-phosphohydrolase, EC 3.6.1.11, 3.6.1.40
   2 H(+) + guanosine 3',5'-bis(diphosphate) + phosphate <-> H(+) + guanosine 3'-diphosphate 5'-triphosphate + H2O  (intracellular)
   Genes: BN69_1032 or BN69_3293

68. ATP phosphohydrolase, EC 3.6.3.6
   H2O + ATP <-> H(+) + ADP + phosphate  (intracellular)
   Genes: BN69_0228

69. ATP:dIDP phosphotransferase, EC 2.7.4.6
   dIDP + ATP <-> dITP + ADP  (intracellular)
   Genes: BN69_3514

70. ATP:adenosine 5'-phosphotransferase, EC 2.7.1.20, 2.7.1.74
   H(+) + AMP + ADP <-> adenosine + ATP  (intracellular)
   Genes: BN69_0069

71. Adenosine 5'-monophosphate phosphohydrolase, EC 3.1.3.1, 3.1.3.2, 3.1.3.31, 3.1.3.5, 3.1.3.6, 3.6.1.11, 3.6.1.5, 3.6.1.9
   adenosine + phosphate <-> AMP + H2O  (intracellular)
   Genes: BN69_0069

Genes: BN69_3565, BN69_3514, BN69_0981, BN69_0554, BN69_2936, BN69_3458, BN69_3257, BN69_3312, BN69_3379, BN69_3517, BN69_0800, BN69_1179, BN69_3518, BN69_0813, BN69_2955, BN69_1764, BN69_1074, BN69_1255, BN69_2894, BN69_2895, BN69_0214, BN69_0271, BN69_0717, BN69_0731, BN69_1973, BN69_2160, BN69_2947, BN69_3284, BN69_1258, BN69_0570, BN69_0069, BN69_0939, BN69_1695, BN69_1914, BN69_3526, BN69_0105, BN69_2184, BN69_1032, BN69_3293, BN69_0733, BN69_2502, BN69_2503, BN69_2785, BN69_3444, BN69_3445, BN69_3446, BN69_2176, BN69_2952, BN69_2953, BN69_0228, BN69_1576, BN69_1701, BN69_0055, BN69_3205, BN69_3206

Subsystem: Purine metabolism